D-alanine biosynthesis in Vespertiliibacter pulmonis

Class: Amino-acid biosynthesis. Proteins placed by automatic annotation (unreviewed entries).

Sub-pathway: D-alanine from L-alanine
Step 1 of 1: alanine racemase (EC 5.1.1.1). Genes: EDC46_0082 (A0A3N4WKQ8)
  L-alanine = D-alanine [RHEA:20249]
